Organism: Avicennia marina
Source: MapMan bin assignment (PLAZA 5.0)

Genes assigned to this bin (12):
MSTRG.12707, MSTRG.176, MSTRG.17788, MSTRG.17915, MSTRG.21115, MSTRG.22064, MSTRG.22107, MSTRG.23303, MSTRG.24535, MSTRG.2521, MSTRG.8373, MSTRG.976

MapMan bin: Solute transport > carrier-mediated transport > DMT superfamily > NST-TPT group > nucleotide sugar transporter (URGT/UXT)
Identifier: 24.2.1.1.3
Parent bin: Solute transport > carrier-mediated transport > DMT superfamily > NST-TPT group
